XMP biosynthesis via de novo pathway in Chaetomium globosum CBS 148.51

Class: Purine metabolism. Proteins placed by automatic annotation (unreviewed entries).

Sub-pathway: XMP from IMP
Step 1 of 1: IMP dehydrogenase (EC 1.1.1.205). Genes: CHGG_00861 (Q2HFZ3)
  IMP + NAD(+) + H2O = XMP + NADH + H(+) [RHEA:11708]
